Solute transport > channels > MIP family
Asparagus officinalis, MapMan bin assignment (PLAZA 5.0)

Identifier: 24.3.1
Parent bin: Solute transport > channels
Child terms with annotated genes: Solute transport > channels > MIP family > Nodulin-26-like intrinsic protein (NIP) (6); Solute transport > channels > MIP family > plasma membrane intrinsic protein (PIP) (1); Solute transport > channels > MIP family > tonoplast intrinsic protein (TIP) (2); Solute transport > channels > MIP family > small basic intrinsic protein (SIP) (4)

Solute transport > channels > MIP family > Nodulin-26-like intrinsic protein (NIP) (6):
evm.TU.AsparagusV1_01.1398.V1.1 evm.TU.AsparagusV1_03.234.V1.1 evm.TU.AsparagusV1_03.64.V1.1 evm.TU.AsparagusV1_04.2160.V1.1 evm.TU.AsparagusV1_06.657.V1.1 evm.TU.AsparagusV1_08.2144.V1.1

Solute transport > channels > MIP family > plasma membrane intrinsic protein (PIP) (1):
evm.TU.AsparagusV1_07.2100.V1.1

Solute transport > channels > MIP family > tonoplast intrinsic protein (TIP) (2):
- evm.TU.AsparagusV1_05.1938.V1.1
- evm.TU.AsparagusV1_08.309.V1.1

Solute transport > channels > MIP family > small basic intrinsic protein (SIP) (4):
evm.TU.AsparagusV1_04.1393.V1.1, evm.TU.AsparagusV1_07.1702.V1.1, evm.TU.AsparagusV1_08.3071.V1.1, evm.TU.AsparagusV1_10.508.V1.1
